AMPK inhibits chREBP transcriptional activation activity

Organism: Bos taurus
Source: Reactome R-BTA-163680; GO: regulation of fatty acid biosynthetic process (GO:0042304)

Inferred computationally, by protein orthology, from the curated human pathway; names of forms and residue numbers follow that pathway's proteins.

Evidence (PubMed): 11724780, 12829246, 10698692, 15509864

Part of: Integration of energy metabolism

Steps (the source gives no order):

Step 1. AMP binds to gamma subunit of AMP kinase heterotrimer
Equation: AMPK heterotrimer (inactive) + AMP => AMPK heterotrimer:AMP
Compartment: nucleoplasm
Where:
  AMPK heterotrimer (inactive) = complex of E1B986, PRKAG2, PRKAA2
  AMPK heterotrimer:AMP = complex of E1B986, AMPK gamma2:AMP, PRKAA2
  AMPK gamma2:AMP = complex of AMP, PRKAG2
Evidence (PubMed): 10698692

Step 2. ADIPOQ trimer binds ADIPOR dimers
Equation: ADIPOR dimers [plasma membrane] + ADIPOQ trimer [extracellular region] => ADIPOQ trimer:ADIPOR dimers [plasma membrane]
Catalysed by: ADIPOQ trimer [extracellular region], receptor ligand activity
Where:
  ADIPOR dimers = any of ADIPOR1 dimer, ADIPOR2 dimer, ADIPOR1:ADIPOR2
  ADIPOR1 dimer = complex of 2 ADIPOR1
  ADIPOR2 dimer = complex of 2 ADIPOR2
  ADIPOR1:ADIPOR2 = complex of ADIPOR1, ADIPOR2
  ADIPOQ trimer = complex of 3 A0A3Q1M564
  ADIPOQ trimer:ADIPOR dimers = complex of ADIPOR dimers, ADIPOQ trimer
Evidence (PubMed): 26578976, 12802337, 12878598

Genes (6): A0A3Q1M564, ADIPOR1, ADIPOR2, E1B986, PRKAA2, PRKAG2